Fatty acid biosynthesis in Epilithonimonas mollis

Class: Lipid metabolism. Proteins placed by automatic annotation (unreviewed entries).

Member: enoyl-[acyl-carrier-protein] reductase (NADH) (EC 1.3.1.9); trans-2-enoyl-CoA reductase (NAD(+)) (EC 1.3.1.44). Genes: fabV (SAMN05444371_2168, A0A1M6S0F3)
  a 2,3-saturated acyl-[ACP] + NAD(+) = a (2E)-enoyl-[ACP] + NADH + H(+) [RHEA:10240]
  a 2,3-saturated acyl-CoA + NAD(+) = a (2E)-enoyl-CoA + NADH + H(+) [RHEA:18177]
Member: beta-ketoacyl-[acyl-carrier-protein] synthase III (EC 2.3.1.180). Genes: fabH (SAMN05444371_2294, A0A1M6S769), fabH (SAMN05444371_2642, A0A1M6T4Q9)
  malonyl-[ACP] + acetyl-CoA + H(+) = 3-oxobutanoyl-[ACP] + CO2 + CoA [RHEA:12080]
Member: 3-oxoacyl-[acyl-carrier-protein] reductase (EC 1.1.1.100). Genes: SAMN05444371_1646 (A0A1M6R209)
  a (3R)-hydroxyacyl-[ACP] + NADP(+) = a 3-oxoacyl-[ACP] + NADPH + H(+) [RHEA:17397]
Member: beta-ketoacyl-[acyl-carrier-protein] synthase I (EC 2.3.1.41); beta-ketoacyl-[acyl-carrier-protein] synthase II (EC 2.3.1.179). Genes: SAMN05444371_0791 (A0A1M6P0W4), SAMN05444371_2460 (A0A1M6SH27)
  a fatty acyl-[ACP] + malonyl-[ACP] + H(+) = a 3-oxoacyl-[ACP] + holo-[ACP] + CO2 [RHEA:22836]
  (9Z)-hexadecenoyl-[ACP] + malonyl-[ACP] + H(+) = 3-oxo-(11Z)-octadecenoyl-[ACP] + holo-[ACP] + CO2 [RHEA:55040]
Other members. Genes: acpP (SAMN05444371_0790, A0A1M6P0T2), SAMN05444371_1131 (A0A1M6PJA8)
